Organism: Salvia bowleyana
Source: MapMan bin assignment (PLAZA 5.0)

Genes assigned to this bin (1):
- SalBow3G0186

MapMan bin: Polyamine metabolism > polyamine conjugation > spermidine hydroxycinnamoyl transferase
Identifier: 8.4.2
Parent bin: Polyamine metabolism > polyamine conjugation
